Tricarboxylic acid cycle in Serpentinimonas maccroryi

Class: Carbohydrate metabolism. Proteins placed by automatic annotation (unreviewed entries).

Sub-pathway: isocitrate from oxaloacetate
Step 1 of 2: citrate synthase (unknown stereospecificity) (EC 2.3.3.16); citrate (Si)-synthase (EC 2.3.3.1). Genes: SMCB_1642 (A0A060NRA8)
  oxaloacetate + acetyl-CoA + H2O = citrate + CoA + H(+) [RHEA:16845]
Step 2 of 2: aconitate hydratase (EC 4.2.1.3); 2-methylisocitrate dehydratase (EC 4.2.1.99). Genes: acnB (SMCB_1632, A0A060NRA2)
  citrate = D-threo-isocitrate [RHEA:10336]
  (2S,3R)-3-hydroxybutane-1,2,3-tricarboxylate = 2-methyl-cis-aconitate + H2O [RHEA:17941]

Sub-pathway: succinate from succinyl-CoA (ligase route)
Step 1 of 1: succinate--CoA ligase (ADP-forming) (EC 6.2.1.5); succinate--CoA ligase (GDP-forming) (EC 6.2.1.4). Genes: sucD (SMCB_1803, A0A060NN92), sucC (SMCB_1802, A0A060NRP4)
  succinate + ATP + CoA = succinyl-CoA + ADP + phosphate [RHEA:17661]
  GTP + succinate + CoA = succinyl-CoA + GDP + phosphate [RHEA:22120]

Sub-pathway: fumarate from succinate (eukaryal route)
Step 1 of 1: succinate dehydrogenase (EC 1.3.5.1). Genes: sdhA (SMCB_1639, A0A060NQ57)
  a quinone + succinate = fumarate + a quinol [RHEA:40523]

Not placed at a step:
Other members. Genes: SMCB_1638 (A0A060NMW8)
